One subsystem of EMBL GEMs Zimmermannella bifida NBRC 103089, a genome-scale metabolic model of Zimmermannella bifida NBRC 103089: 5 reactions and 7 genes.
The model file names no subsystems; reactions are grouped by the subsystem or pathway that their identifiers have in BiGG, VMH, KEGG or MetaCyc, so a group may be only a fragment of its pathway.

1. Phosphoglycerate dehydrogenase, EC 1.1.1.95
   3-Phospho-D-glycerate + NAD+ => 3-Phosphohydroxypyruvate + H+ + NADH  (cytosol)
   Genes: WP_066057434.1 or WP_083524420.1

2. Phosphoserine transaminase, EC 2.6.1.52
   3-Phosphohydroxypyruvate + L-Glutamate => 2-Oxoglutarate + O-Phospho-L-serine  (cytosol)
   Genes: WP_066056856.1

3. Phosphoserine phosphatase (L-serine), EC 3.1.3.3
   H2O + O-Phospho-L-serine => Phosphate + L-Serine  (cytosol)
   Genes: WP_083524378.1

4. Glycine hydroxymethyltransferase, reversible, EC 2.1.2.1
   L-Serine + 5,6,7,8-Tetrahydrofolate <=> Glycine + H2O + 5,10-Methylenetetrahydrofolate  (cytosol)
   Genes: WP_066056711.1

5. L-serine deaminase, EC 4.3.1.19
   L-Serine => Ammonium + Pyruvate  (cytosol)
   Genes: WP_066057088.1 or WP_066057531.1

Genes: WP_066056711.1, WP_066057434.1, WP_083524420.1, WP_066056856.1, WP_083524378.1, WP_066057088.1, WP_066057531.1

Subsystem: Glycine and Serine Metabolism